L-valine biosynthesis in Heyndrickxia camelliae

Class: Amino-acid biosynthesis. Proteins placed by automatic annotation (unreviewed entries).

Sub-pathway: L-valine from pyruvate
Step 1 of 4: acetolactate synthase (EC 2.2.1.6). Genes: CWO92_13945 (A0A2N3LIT4), ilvB (CWO92_13940, A0A2N3LIX4)
  2 pyruvate + H(+) = (2S)-2-acetolactate + CO2 [RHEA:25249]
Step 2 of 4: ketol-acid reductoisomerase (NADP(+)) (EC 1.1.1.86); ketol-acid reductoisomerase [NAD(P)(+)] (EC 1.1.1.383). Genes: ilvC (CWO92_13950, A0A2N3LIS7)
  (2R)-2,3-dihydroxy-3-methylbutanoate + NADP(+) = (2S)-2-acetolactate + NADPH + H(+) [RHEA:22068]
  (2R,3R)-2,3-dihydroxy-3-methylpentanoate + NADP(+) = (S)-2-ethyl-2-hydroxy-3-oxobutanoate + NADPH + H(+) [RHEA:13493]
Step 3 of 4: dihydroxy-acid dehydratase (EC 4.2.1.9). Genes: ilvD (CWO92_13935, A0A2N3LIN0)
  (2R)-2,3-dihydroxy-3-methylbutanoate = 3-methyl-2-oxobutanoate + H2O [RHEA:24809]
  (2R,3R)-2,3-dihydroxy-3-methylpentanoate = (S)-3-methyl-2-oxopentanoate + H2O [RHEA:27694]
Step 4 of 4: branched-chain-amino-acid transaminase (EC 2.6.1.42). Genes: ilvE (CWO92_13930, A0A2N3LIN8), CWO92_08900 (A0A2N3LL96)
  L-valine + 2-oxoglutarate = 3-methyl-2-oxobutanoate + L-glutamate [RHEA:24813]
  L-leucine + 2-oxoglutarate = 4-methyl-2-oxopentanoate + L-glutamate [RHEA:18321]
  L-isoleucine + 2-oxoglutarate = (S)-3-methyl-2-oxopentanoate + L-glutamate [RHEA:24801]
